Pathway: Vitamin B6 metabolism - Acetivibrio thermocellus ATCC 27405
KEGG pathway cth00750
Organism: Acetivibrio thermocellus ATCC 27405 (Prokaryotes > Bacteria > Clostridia > Acetivibrio)
Genes are placed on KEGG's reference pathway by orthology. The organism may not use every step.
Class: Metabolism > Metabolism of cofactors and vitamins

[Reactions]
  2-Oxo-3-hydroxy-4-phosphobutanoate <=> O-Phospho-4-hydroxy-L-threonine. O-Phospho-4-hydroxy-L-threonine + 2-Oxoglutarate <=> 2-Oxo-3-hydroxy-4-phosphobutanoate + L-Glutamate (R05085, EC 2.6.1.52). Catalysed by phosphoserine aminotransferase: Cthe_0295.
  Pyridoxine phosphate => Pyridoxal phosphate. Pyridoxine phosphate + Oxygen <=> Hydrogen peroxide + Pyridoxal phosphate (R00278, EC 1.4.3.5). Catalysed by pyridoxamine 5'-phosphate oxidase: Cthe_2635.
  O-Phospho-4-hydroxy-L-threonine => 4-Hydroxy-L-threonine. O-Phospho-4-hydroxy-L-threonine + H2O <=> 4-Hydroxy-L-threonine + Orthophosphate (R05086, EC 4.2.3.1). Catalysed by threonine synthase: Cthe_1381.
  Pyridoxine <=> Pyridoxal. Pyridoxine + Oxygen <=> Pyridoxal + Hydrogen peroxide (R01711, EC 1.4.3.5). Catalysed by pyridoxamine 5'-phosphate oxidase: Cthe_2635.
  Pyridoxamine phosphate => Pyridoxal phosphate. Pyridoxamine phosphate + H2O + Oxygen <=> Pyridoxal phosphate + Ammonia + Hydrogen peroxide (R00277, EC 1.4.3.5). Catalysed by pyridoxamine 5'-phosphate oxidase: Cthe_2635.
  Pyridoxamine <=> Pyridoxal. Pyridoxamine + H2O + Oxygen <=> Pyridoxal + Ammonia + Hydrogen peroxide (R01710, EC 1.4.3.5). Catalysed by pyridoxamine 5'-phosphate oxidase: Cthe_2635.
